# Protein homeostasis > proteolysis > serine-type peptidase activities > S8-class protease (subtilisin) families > protease (SBT3)

Organism: Magnolia biondii
Source: MapMan bin assignment (PLAZA 5.0)

Genes assigned to this bin (2):
- MBI01_g21721_MAGBIO
- MBI11_g31292_MAGBIO

Identifier: 19.4.2.1.3
Parent bin: Protein homeostasis > proteolysis > serine-type peptidase activities > S8-class protease (subtilisin) families
